Lipoprotein biosynthesis (N-acyl transfer) in Niastella populi

Class: Protein modification. Proteins placed by automatic annotation (unreviewed entries).

Member: apolipoprotein N-acyltransferase (EC 2.3.1.269). Genes: lnt (A4R26_25530, A0A1V9FEC4)
  N-terminal S-1,2-diacyl-sn-glyceryl-L-cysteinyl-[lipoprotein] + a glycerophospholipid = N-acyl-S-1,2-diacyl-sn-glyceryl-L-cysteinyl-[lipoprotein] + a 2-acyl-sn-glycero-3-phospholipid + H(+) [RHEA:48228]
